Organism: Marisediminicola antarctica. Proteins placed by automatic annotation (unreviewed entries).

Sub-pathway: chorismate from D-erythrose 4-phosphate and phosphoenolpyruvate
Step 1 of 7: 3-deoxy-7-phosphoheptulonate synthase (EC 2.5.1.54). Genes: BHD05_11660 (A0A7L5ALK5)
  D-erythrose 4-phosphate + phosphoenolpyruvate + H2O = 7-phospho-2-dehydro-3-deoxy-D-arabino-heptonate + phosphate [RHEA:14717]
Step 2 of 7: 3-dehydroquinate synthase (EC 4.2.3.4). Genes: aroB (BHD05_10365, A0A7L5AIS1)
  7-phospho-2-dehydro-3-deoxy-D-arabino-heptonate = 3-dehydroquinate + phosphate [RHEA:21968]
Step 3 of 7: 3-dehydroquinate dehydratase (EC 4.2.1.10). Genes: aroQ (BHD05_10370, A0A7L5AI53)
  3-dehydroquinate = 3-dehydroshikimate + H2O [RHEA:21096]
Step 5 of 7: shikimate kinase (EC 2.7.1.71). Genes: aroK (BHD05_10360, A0A7L5AMS4)
  shikimate + ATP = 3-phosphoshikimate + ADP + H(+) [RHEA:13121]
Step 6 of 7: 3-phosphoshikimate 1-carboxyvinyltransferase (EC 2.5.1.19). Genes: aroA (BHD05_07545, A0A7L5AMK2)
  3-phosphoshikimate + phosphoenolpyruvate = 5-O-(1-carboxyvinyl)-3-phosphoshikimate + phosphate [RHEA:21256]
Step 7 of 7: chorismate synthase (EC 4.2.3.5). Genes: aroC (BHD05_10355, A0A7L5AJL9)
  5-O-(1-carboxyvinyl)-3-phosphoshikimate = chorismate + phosphate [RHEA:21020]

Pathway: chorismate biosynthesis (metabolic intermediate biosynthesis) in Marisediminicola antarctica.
